Pathway: Ubiquinone and other terpenoid-quinone biosynthesis - Parachlamydia acanthamoebae
KEGG pathway puv00130
Organism: Parachlamydia acanthamoebae (Prokaryotes > Bacteria > Chlamydiota > Parachlamydia)
Derived from the reference map by orthology, which does not show that the pathway is active here.
Class: Metabolism > Metabolism of cofactors and vitamins

[Menaquinone biosynthesis, chorismate (+ polyprenyl-PP) => menaquinol (module M00116, partly present)]
Step 1: Chorismate <=> Isochorismate (R01717, EC 5.4.4.2). Catalysed by menaquinone-specific isochorismate synthase: pchA (PUV_20310).
Step 2: Isochorismate => 2-Succinyl-5-enolpyruvyl-6-hydroxy-3-cyclohexene-1-carboxylate. Isochorismate + 2-Oxoglutarate <=> 2-Succinyl-5-enolpyruvyl-6-hydroxy-3-cyclohexene-1-carboxylate + CO2 (R08165, EC 2.2.1.9). Catalysed by 2-succinyl-5-enolpyruvyl-6-hydroxy-3-cyclohexene-1-carboxylate synthase: menD (PUV_20300).
Step 3: 2-Succinyl-5-enolpyruvyl-6-hydroxy-3-cyclohexene-1-carboxylate => (1R,6R)-6-Hydroxy-2-succinylcyclohexa-2,4-diene-1-carboxylate. 2-Succinyl-5-enolpyruvyl-6-hydroxy-3-cyclohexene-1-carboxylate <=> (1R,6R)-6-Hydroxy-2-succinylcyclohexa-2,4-diene-1-carboxylate + Pyruvate (R08166, EC 4.2.99.20). Catalysed by 2-succinyl-6-hydroxy-2,4-cyclohexadiene-1-carboxylate synthase: PUV_20290.
Step 4: (1R,6R)-6-Hydroxy-2-succinylcyclohexa-2,4-diene-1-carboxylate => 2-Succinylbenzoate. 2-Succinylbenzoate + H2O <=> (1R,6R)-6-Hydroxy-2-succinylcyclohexa-2,4-diene-1-carboxylate (R04031, EC 4.2.1.113). Catalysed by o-succinylbenzoate synthase: PUV_04000.
Step 5: 2-Succinylbenzoate => 2-Succinylbenzoyl-CoA. ATP + 2-Succinylbenzoate + CoA <=> AMP + Diphosphate + 2-Succinylbenzoyl-CoA (R04030, EC 6.2.1.26). Catalysed by o-succinylbenzoate---CoA ligase: menE (PUV_10350).
Step 6: 2-Succinylbenzoyl-CoA <=> 1,4-Dihydroxy-2-naphthoyl-CoA. 2-Succinylbenzoyl-CoA <=> 1,4-Dihydroxy-2-naphthoyl-CoA + H2O (R07263, EC 4.1.3.36). Catalysed by naphthoate synthase: menB (PUV_20280).
Step 7: 1,4-Dihydroxy-2-naphthoyl-CoA => 1,4-Dihydroxy-2-naphthoate. 1,4-Dihydroxy-2-naphthoyl-CoA + H2O <=> 1,4-Dihydroxy-2-naphthoate + CoA (R07262, EC 3.1.2.28). Catalysed by 1,4-dihydroxy-2-naphthoyl-CoA hydrolase: PUV_02610.
Step 8: 1,4-Dihydroxy-2-naphthoate + all-trans-Polyprenyl diphosphate => Demethylmenaquinol. all-trans-Polyprenyl diphosphate + 1,4-Dihydroxy-2-naphthoate <=> Demethylmenaquinol + Diphosphate + CO2 (R10757, EC 2.5.1.74). Catalysed by 1,4-dihydroxy-2-naphthoate polyprenyltransferase: menA (PUV_20270).
Step 9: Demethylmenaquinol => Menaquinol. Demethylmenaquinol + S-Adenosyl-L-methionine <=> Menaquinol + S-Adenosyl-L-homocysteine (R09736, EC 2.1.1.163). Catalysed by demethylmenaquinone methyltransferase / 2-methoxy-6-polyprenyl-1,4-benzoquinol methylase: ubiE (PUV_10370).

[Further reactions]
2-Methoxy-6-all-trans-polyprenyl-1,4-benzoquinol => 5-Methoxy-2-methyl-3-(all-trans-polyprenyl)benzene-1,4-diol. S-Adenosyl-L-methionine + 2-Methoxy-6-all-trans-polyprenyl-1,4-benzoquinol <=> S-Adenosyl-L-homocysteine + 5-Methoxy-2-methyl-3-(all-trans-polyprenyl)benzene-1,4-diol (R09737, EC 2.1.1.201). Catalysed by demethylmenaquinone methyltransferase / 2-methoxy-6-polyprenyl-1,4-benzoquinol methylase: ubiE.
Phylloquinone => Phylloquinol. Phylloquinone + NADH + H+ <=> Phylloquinol + NAD+ (R03816, EC 1.6.5.2). Catalysed by NAD(P)H dehydrogenase (quinone): PUV_17610.
Menaquinone => Menaquinol. Menaquinone + H+ + NADH <=> Menaquinol + NAD+ (R02964, EC 1.6.5.2). Catalysed by NAD(P)H dehydrogenase (quinone): PUV_17610.
2-Polyprenyl-6-methoxy-1,4-benzoquinone + S-Adenosyl-L-methionine <=> 2-Polyprenyl-3-methyl-6-methoxy-1,4-benzoquinone + S-Adenosyl-L-homocysteine (R08774). Catalysed by demethylmenaquinone methyltransferase / 2-methoxy-6-polyprenyl-1,4-benzoquinol methylase: ubiE.
